Organism: Kribbella shirazensis. Proteins placed by automatic annotation (unreviewed entries).

Member: pyridoxal 5'-phosphate synthase (glutamine hydrolyzing) (EC 4.3.3.6). Genes: pdxS (BJY22_004370, A0A7X6A256)
  aldehydo-D-ribose 5-phosphate + D-glyceraldehyde 3-phosphate + L-glutamine = pyridoxal 5'-phosphate + L-glutamate + phosphate + 3 H2O + H(+) [RHEA:31507]
Member: pyridoxal 5'-phosphate synthase (glutamine hydrolyzing) (EC 4.3.3.6); glutaminase (EC 3.5.1.2). Genes: pdxT (BJY22_004372, A0A7X6A287)
  aldehydo-D-ribose 5-phosphate + D-glyceraldehyde 3-phosphate + L-glutamine = pyridoxal 5'-phosphate + L-glutamate + phosphate + 3 H2O + H(+) [RHEA:31507]
  L-glutamine + H2O = L-glutamate + NH4(+) [RHEA:15889]

Pathway: pyridoxal 5'-phosphate biosynthesis (cofactor biosynthesis) in Kribbella shirazensis.
